A KEGG organism pathway
Organism: Leptotrichia shahii (Prokaryotes > Bacteria > Fusobacteriota > Leptotrichia)
Derived from the reference map by orthology, which does not show that the pathway is active here.

Reactions
  UDP-alpha-D-galactose <=> UDP-glucose. UDP-glucose <=> UDP-alpha-D-galactose (R00291, EC 5.1.3.2). Catalysed by UDP-glucose 4-epimerase: JCM16776_0193.
  D-Tagatose 6-phosphate <=> D-Tagatose 1,6-bisphosphate. D-Tagatose 6-phosphate + ATP <=> D-Tagatose 1,6-bisphosphate + ADP (R03236, EC 2.7.1.11, 2.7.1.144). Catalysed by 6-phosphofructokinase 1: JCM16776_1251; tagatose 6-phosphate kinase: lacC (JCM16776_0560).
  D-Tagatose 1,6-bisphosphate <=> Glycerone phosphate + D-Glyceraldehyde 3-phosphate (R01069, EC 4.1.2.40). Catalysed by tagatose 1,6-diphosphate aldolase: lacD (JCM16776_0561).
  D-Tagatose 6-phosphate <=> D-Tagatose 1,6-bisphosphate. CTP + D-Tagatose 6-phosphate <=> CDP + D-Tagatose 1,6-bisphosphate (R03237, EC 2.7.1.11). Catalysed by 6-phosphofructokinase 1: JCM16776_1251.
  D-Tagatose 6-phosphate <=> D-Tagatose 1,6-bisphosphate. UTP + D-Tagatose 6-phosphate <=> UDP + D-Tagatose 1,6-bisphosphate (R03238, EC 2.7.1.11). Catalysed by 6-phosphofructokinase 1: JCM16776_1251.
  D-Tagatose 6-phosphate <=> D-Tagatose 1,6-bisphosphate. ITP + D-Tagatose 6-phosphate <=> IDP + D-Tagatose 1,6-bisphosphate (R03239, EC 2.7.1.11). Catalysed by 6-phosphofructokinase 1: JCM16776_1251.
  alpha-D-Glucose <=> alpha-D-Glucose 6-phosphate. ATP + alpha-D-Glucose <=> ADP + alpha-D-Glucose 6-phosphate (R01786, EC 2.7.1.2). Catalysed by glucokinase: JCM16776_0845.
  Lactose => Lactose 6'-phosphate. Protein N(pi)-phospho-L-histidine + Lactose <=> Protein histidine + Lactose 6'-phosphate (R04393, EC 2.7.1.207). Catalysed by lactose PTS system EIIA component: lacF (JCM16776_0562); lactose PTS system EIICB component: lacE (JCM16776_0563).
  Lactose 6'-phosphate => D-Galactose 6-phosphate. Lactose 6'-phosphate + H2O <=> beta-D-Glucose + D-Galactose 6-phosphate (R03256, EC 3.2.1.85). Catalysed by 6-phospho-beta-galactosidase: lacG (JCM16776_0564).
  D-Galactose 6-phosphate <=> D-Tagatose 6-phosphate (R03240, EC 5.3.1.26). Catalysed by galactose-6-phosphate isomerase: lacA (JCM16776_0558), lacB (JCM16776_0559).
  Sucrose => D-Glucose + D-Fructose. Sucrose + H2O <=> D-Fructose + D-Glucose (R00801, EC 3.2.1.26). Catalysed by beta-fructofuranosidase: JCM16776_1150.
  Raffinose => Melibiose. Raffinose + H2O <=> Melibiose + D-Fructose (R02410, EC 3.2.1.26). Catalysed by beta-fructofuranosidase: JCM16776_1150.
  Stachyose => D-Gal alpha 1->6D-Gal alpha 1->6D-Glucose. Stachyose + H2O <=> D-Gal alpha 1->6D-Gal alpha 1->6D-Glucose + D-Fructose (R03635, EC 3.2.1.26). Catalysed by beta-fructofuranosidase: JCM16776_1150.
  D-Glucose 1-phosphate <=> UDP-glucose. UTP + D-Glucose 1-phosphate <=> Diphosphate + UDP-glucose (R00289, EC 2.7.7.9). Catalysed by UTP--glucose-1-phosphate uridylyltransferase: JCM16776_1051, JCM16776_1894.
  D-Glucose 1-phosphate <=> alpha-D-Glucose 6-phosphate (R00959, EC 5.4.2.2). Catalysed by phosphoglucomutase: JCM16776_1720.

This pathway is Galactose metabolism - Leptotrichia shahii.
KEGG pathway lsz00052
Class: Metabolism > Carbohydrate metabolism
